Pathway: One carbon pool by folate - Clavibacter phaseoli
KEGG pathway cpha00670
Organism: Clavibacter phaseoli (Prokaryotes > Bacteria > Actinomycetota > Clavibacter)
The steps and any description are KEGG's general ones. This genome's genes are matched to them by orthology.
Class: Metabolism > Metabolism of cofactors and vitamins

C1-unit interconversion, prokaryotes (module M00140, partly present):
1) Tetrahydrofolate <=> 5,10-Methylenetetrahydrofolate. 5,10-Methylenetetrahydrofolate + Glycine + H2O <=> Tetrahydrofolate + L-Serine (R00945, EC 2.1.2.1). Catalysed by glycine hydroxymethyltransferase: FGI33_00685.
2) 5,10-Methylenetetrahydrofolate <=> 5,10-Methenyltetrahydrofolate. 5,10-Methylenetetrahydrofolate + NADP+ <=> 5,10-Methenyltetrahydrofolate + NADPH (R01220, EC 1.5.1.5). Catalysed by methylenetetrahydrofolate dehydrogenase (NADP+) / methenyltetrahydrofolate cyclohydrolase: FGI33_00690.
3) 5,10-Methenyltetrahydrofolate <=> 10-Formyltetrahydrofolate. 5,10-Methenyltetrahydrofolate + H2O <=> 10-Formyltetrahydrofolate + H+ (R01655, EC 3.5.4.9). Catalysed by methylenetetrahydrofolate dehydrogenase (NADP+) / methenyltetrahydrofolate cyclohydrolase: FGI33_00690.
4) 10-Formyltetrahydrofolate <=> Tetrahydrofolate. Reaction R00943. No gene is listed for this step.

Further reactions:
Tetrahydrofolate <=> 5,10-Methylenetetrahydrofolate. [Protein]-S8-aminomethyldihydrolipoyllysine + Tetrahydrofolate <=> Dihydrolipoylprotein + 5,10-Methylenetetrahydrofolate + Ammonia (R04125, EC 2.1.2.10). Catalysed by glycine cleavage system T protein (aminomethyltransferase): gcvT (FGI33_02145).
5,10-Methylenetetrahydrofolate <=> Tetrahydrofolate. 5,10-Methylenetetrahydrofolate + dUMP + NADPH + H+ <=> Tetrahydrofolate + dTMP + NADP+ (R06613, EC 2.1.1.148). Catalysed by thymidylate synthase (FAD): FGI33_02955.
5,10-Methenyltetrahydrofolate => Folinic acid. Folinic acid <=> 5,10-Methenyltetrahydrofolate + H2O (R02300, EC 2.1.2.10). Catalysed by glycine cleavage system T protein (aminomethyltransferase): gcvT.
Folinic acid => 5,10-Methenyltetrahydrofolate. ATP + Folinic acid + H+ <=> ADP + Orthophosphate + 5,10-Methenyltetrahydrofolate (R02301, EC 6.3.3.2). Catalysed by 5-formyltetrahydrofolate cyclo-ligase: FGI33_01060.
5,10-Methenyltetrahydrofolate => Tetrahydrofolate. 5'-Phosphoribosylglycinamide + 5,10-Methenyltetrahydrofolate + H2O <=> 5'-Phosphoribosyl-N-formylglycinamide + Tetrahydrofolate (R04326, EC 2.1.2.2). Catalysed by phosphoribosylglycinamide formyltransferase 1: FGI33_00555.
10-Formyltetrahydrofolate => Tetrahydrofolate. 10-Formyltetrahydrofolate + H2O <=> Formate + Tetrahydrofolate (R00944, EC 3.5.1.10). Catalysed by formyltetrahydrofolate deformylase: purU (FGI33_00635).
10-Formyltetrahydrofolate => Tetrahydrofolate. L-Methionyl-tRNA + 10-Formyltetrahydrofolate <=> Tetrahydrofolate + N-Formylmethionyl-tRNA (R03940, EC 2.1.2.9). Catalysed by methionyl-tRNA formyltransferase: fmt (FGI33_04265).
10-Formyltetrahydrofolate <=> Tetrahydrofolate. 10-Formyltetrahydrofolate + 5'-Phosphoribosylglycinamide <=> Tetrahydrofolate + 5'-Phosphoribosyl-N-formylglycinamide (R04325, EC 2.1.2.2). Catalysed by phosphoribosylglycinamide formyltransferase 1: FGI33_00555.
10-Formyltetrahydrofolate <=> Tetrahydrofolate. 10-Formyltetrahydrofolate + 1-(5'-Phosphoribosyl)-5-amino-4-imidazolecarboxamide <=> Tetrahydrofolate + 1-(5'-Phosphoribosyl)-5-formamido-4-imidazolecarboxamide (R04560, EC 2.1.2.3). Catalysed by phosphoribosylaminoimidazolecarboxamide formyltransferase / IMP cyclohydrolase: purH (FGI33_00560).

Modules complete in this genome:
Glycine cleavage system (M00621)
